Pathway: Amino sugar and nucleotide sugar metabolism - Gibbsiella quercinecans
KEGG pathway gqu00520
Organism: Gibbsiella quercinecans (Prokaryotes > Bacteria > Enterobacteria > Gibbsiella)
Projected from a reference pathway through KEGG orthologs, so not all of it need apply to this organism.
Class: Metabolism > Glycan biosynthesis and metabolism

UDP-MurNAc biosynthesis, Fru-6P => UDP-MurNAc (module M00995, complete in this genome)
(1) D-Fructose 6-phosphate => D-Glucosamine 6-phosphate. L-Glutamine + D-Fructose 6-phosphate <=> L-Glutamate + D-Glucosamine 6-phosphate (R00768, EC 2.6.1.16). Catalysed by glutamine---fructose-6-phosphate transaminase (isomerizing): AWC35_11445.
(2) D-Glucosamine 6-phosphate <=> alpha-D-Glucosamine 1-phosphate. alpha-D-Glucosamine 1-phosphate <=> D-Glucosamine 6-phosphate (R02060, EC 5.4.2.10). Catalysed by phosphoglucosamine mutase: glmM (AWC35_09200).
(3) alpha-D-Glucosamine 1-phosphate => N-Acetyl-alpha-D-glucosamine 1-phosphate. Acetyl-CoA + alpha-D-Glucosamine 1-phosphate <=> CoA + N-Acetyl-alpha-D-glucosamine 1-phosphate (R05332, EC 2.3.1.157). Catalysed by bifunctional UDP-N-acetylglucosamine pyrophosphorylase / glucosamine-1-phosphate N-acetyltransferase: glmU (AWC35_11450).
(4) N-Acetyl-alpha-D-glucosamine 1-phosphate => UDP-N-acetyl-alpha-D-glucosamine. UTP + N-Acetyl-alpha-D-glucosamine 1-phosphate <=> Diphosphate + UDP-N-acetyl-alpha-D-glucosamine (R00416, EC 2.7.7.23). Catalysed by bifunctional UDP-N-acetylglucosamine pyrophosphorylase / glucosamine-1-phosphate N-acetyltransferase: glmU.
(5) UDP-N-acetyl-alpha-D-glucosamine => UDP-N-acetyl-3-(1-carboxyvinyl)-D-glucosamine. Phosphoenolpyruvate + UDP-N-acetyl-alpha-D-glucosamine <=> UDP-N-acetyl-3-(1-carboxyvinyl)-D-glucosamine + Orthophosphate (R00660, EC 2.5.1.7). Catalysed by UDP-N-acetylglucosamine 1-carboxyvinyltransferase: AWC35_14795.
(6) UDP-N-acetyl-3-(1-carboxyvinyl)-D-glucosamine => UDP-N-acetylmuramate. UDP-N-acetylmuramate + NAD+ <=> UDP-N-acetyl-3-(1-carboxyvinyl)-D-glucosamine + NADH + H+ (R03191, EC 1.3.1.98). Catalysed by UDP-N-acetylmuramate dehydrogenase: murB (AWC35_10175). Alternatively: UDP-N-acetylmuramate + NADP+ <=> UDP-N-acetyl-3-(1-carboxyvinyl)-D-glucosamine + NADPH + H+ (R03192, EC 1.3.1.98). Catalysed by UDP-N-acetylmuramate dehydrogenase: murB.

UDP-Glc biosynthesis, Glc => UDP-Glc (module M00549, complete in this genome)
(1) alpha-D-Glucose => alpha-D-Glucose 6-phosphate. ATP + alpha-D-Glucose <=> ADP + alpha-D-Glucose 6-phosphate (R01786, EC 2.7.1.2). Catalysed by glucokinase: glk (AWC35_19155).
(2) alpha-D-Glucose 6-phosphate <=> D-Glucose 1-phosphate. D-Glucose 1-phosphate <=> alpha-D-Glucose 6-phosphate (R00959, EC 5.4.2.2). Catalysed by phosphoglucomutase: AWC35_05510.
(3) D-Glucose 1-phosphate <=> UDP-glucose. UTP + D-Glucose 1-phosphate <=> Diphosphate + UDP-glucose (R00289, EC 2.7.7.9). Catalysed by UTP--glucose-1-phosphate uridylyltransferase: AWC35_00050, AWC35_04295, AWC35_04300.

UDP-Gal biosynthesis, Gal => UDP-Gal (module M00554, complete in this genome)
(1) alpha-D-Galactose => alpha-D-Galactose 1-phosphate. ATP + alpha-D-Galactose <=> ADP + alpha-D-Galactose 1-phosphate (R01092, EC 2.7.1.6). Catalysed by galactokinase: AWC35_05260.
(2) alpha-D-Galactose 1-phosphate <=> UDP-alpha-D-galactose. UDP-glucose + alpha-D-Galactose 1-phosphate <=> D-Glucose 1-phosphate + UDP-alpha-D-galactose (R00955, EC 2.7.7.12). Catalysed by UDPglucose--hexose-1-phosphate uridylyltransferase: AWC35_05255.

UDP-GlcA/GalA biosynthesis, UDP-Glc => UDP-GlcA => UDP-GalA (module M00999, complete in this genome)
(1) UDP-glucose => UDP-glucuronate. UDP-glucose + H2O + 2 NAD+ <=> UDP-glucuronate + 2 NADH + 2 H+ (R00286, EC 1.1.1.22). Catalysed by UDPglucose 6-dehydrogenase: AWC35_00045.
(2) UDP-glucuronate <=> UDP-D-galacturonate (R01385, EC 5.1.3.6). Catalysed by UDP-glucuronate 4-epimerase: AWC35_00040, AWC35_21585.

Further reactions
* 1,6-Anhydro-N-acetyl-beta-muramate => N-Acetylmuramic acid 6-phosphate. ATP + 1,6-Anhydro-N-acetyl-beta-muramate + H2O <=> ADP + N-Acetylmuramic acid 6-phosphate (R12755, EC 2.7.1.170). Catalysed by anhydro-N-acetylmuramic acid kinase: anmK (AWC35_23295).
* N-Acetyl-D-glucosamine => N-Acetyl-D-glucosamine 6-phosphate. ATP + N-Acetyl-D-glucosamine <=> ADP + N-Acetyl-D-glucosamine 6-phosphate (R01201, EC 2.7.1.59). Catalysed by N-acetylglucosamine kinase: AWC35_00935.
* D-Fructose 6-phosphate <=> D-Mannose 6-phosphate. D-Mannose 6-phosphate <=> D-Fructose 6-phosphate (R00772, EC 5.3.1.8). Catalysed by mannose-6-phosphate isomerase: AWC35_23435.
* UDP-glucose <=> UDP-alpha-D-galactose (R00291, EC 5.1.3.2). Catalysed by UDP-glucose 4-epimerase: AWC35_04175, AWC35_13795.
* D-Glucosamine 6-phosphate => D-Fructose 6-phosphate. D-Glucosamine 6-phosphate + H2O <=> D-Fructose 6-phosphate + Ammonia (R00765, EC 3.5.99.6). Catalysed by glucosamine-6-phosphate deaminase: nagB (AWC35_05560).
* UDP-N-acetyl-alpha-D-glucosamine <=> UDP-N-acetyl-D-mannosamine (R00420, EC 5.1.3.14). Catalysed by UDP-N-acetylglucosamine 2-epimerase (non-hydrolysing): AWC35_10770.
* N-Acetyl-D-mannosamine 6-phosphate <=> N-Acetyl-D-glucosamine 6-phosphate. N-Acetyl-D-glucosamine 6-phosphate <=> N-Acetyl-D-mannosamine 6-phosphate (R02087, EC 5.1.3.9). Catalysed by N-acylglucosamine-6-phosphate 2-epimerase: AWC35_18010.
* N-Acetyl-D-glucosamine 6-phosphate => D-Glucosamine 6-phosphate. N-Acetyl-D-glucosamine 6-phosphate + H2O <=> D-Glucosamine 6-phosphate + Acetate (R02059, EC 3.5.1.25). Catalysed by N-acetylglucosamine-6-phosphate deacetylase: nagA (AWC35_05565).
* N-Acetyl-D-glucosamine => N-Acetyl-D-glucosamine 6-phosphate. Protein N(pi)-phospho-L-histidine + N-Acetyl-D-glucosamine <=> Protein histidine + N-Acetyl-D-glucosamine 6-phosphate (R05199, EC 2.7.1.193). Catalysed by sugar PTS system EIIA component: AWC35_18860; N-acetylglucosamine PTS system EIICBA or EIICB component: AWC35_05555.
* Chitobiose => N-Acetyl-D-glucosamine. Chitobiose + H2O <=> 2 N-Acetyl-D-glucosamine (R00022, EC 3.2.1.52). Catalysed by beta-N-acetylhexosaminidase: AWC35_00975; hexosaminidase: AWC35_05540.
* N-Acetylmuramic acid 6-phosphate <=> N-Acetyl-D-glucosamine 6-phosphate. (R)-Lactate + N-Acetyl-D-glucosamine 6-phosphate <=> N-Acetylmuramic acid 6-phosphate + H2O (R08555, EC 4.2.1.126). Catalysed by N-acetylmuramic acid 6-phosphate etherase: murQ (AWC35_17480).
* N-Acetylmuramate => N-Acetylmuramic acid 6-phosphate. N-Acetylmuramate + Protein N(pi)-phospho-L-histidine <=> N-Acetylmuramic acid 6-phosphate + Protein histidine (R08559, EC 2.7.1.192). Catalysed by sugar PTS system EIIA component: AWC35_18860.
* alpha-D-Glucose 6-phosphate <=> beta-D-Fructose 6-phosphate (R02740, EC 5.3.1.9). Catalysed by glucose-6-phosphate isomerase: pgi (AWC35_13490).
* alpha-D-Glucose 6-phosphate <=> D-Fructose 6-phosphate (R13199, EC 5.3.1.9). Catalysed by glucose-6-phosphate isomerase: pgi.
* D-Glucose 1-phosphate <=> ADP-glucose. ATP + D-Glucose 1-phosphate <=> Diphosphate + ADP-glucose (R00948, EC 2.7.7.27). Catalysed by glucose-1-phosphate adenylyltransferase: glgC (AWC35_12560).
* D-Glucose 1-phosphate => dTDP-glucose. dTTP + D-Glucose 1-phosphate <=> Diphosphate + dTDP-glucose (R02328, EC 2.7.7.24). Catalysed by glucose-1-phosphate thymidylyltransferase: AWC35_04165, AWC35_04220.
* D-Mannose => D-Mannose 6-phosphate. Protein N(pi)-phospho-L-histidine + D-Mannose <=> Protein histidine + D-Mannose 6-phosphate (R02630, EC 2.7.1.191). Catalysed by mannose PTS system EIIAB component: AWC35_22400; mannose PTS system EIIC component: AWC35_02145, AWC35_22395; mannose PTS system EIID component: AWC35_02140, AWC35_22390.
* D-Fructose => D-Fructose 6-phosphate. ATP + D-Fructose <=> ADP + D-Fructose 6-phosphate (R00760, EC 2.7.1.4). Catalysed by fructokinase: AWC35_07420, AWC35_14485, AWC35_15475.
* D-Glucose => alpha-D-Glucose 6-phosphate. Protein N(pi)-phospho-L-histidine + D-Glucose <=> Protein histidine + alpha-D-Glucose 6-phosphate (R02738, EC 2.7.1.199). Catalysed by sugar PTS system EIIA component: AWC35_18860; glucose PTS system EIICB or EIICBA component: AWC35_01045; maltose/glucose PTS system EIICB component: AWC35_18005.

Modules complete in this genome
* UDP-Glc biosynthesis, Glc => UDP-Glc (M00549)
* UDP-Gal biosynthesis, Gal => UDP-Gal (M00554)
* UDP-GlcNAc biosynthesis, prokaryotes, Fru-6P => UDP-GlcNAc (M00909)
* UDP-MurNAc biosynthesis, Fru-6P => UDP-MurNAc (M00995)
* UDP-GlcA/GalA biosynthesis, UDP-Glc => UDP-GlcA => UDP-GalA (M00999)
